A pathway in Gallus gallus.

Interactions (the order is not curated; it follows the arrows of the diagram):
1. MET:NRP1:HGF complex stimulates (AKT1 {P}, AKT3 {P}, AKT2 {P}) (PMID 26795388)
2. MET:NRP1:HGF complex stimulates (MAP2K1 {P}, MAP2K2 {P})
3. (AKT1 {P}, AKT3 {P}, AKT2 {P}) inhibits CDKN1B (PMID 31572065, 26795388)
4. CDKN1B inhibits CCNE1:CDK2:CCNE2 complex (PMID 26795388)
5. CCNE1:CDK2:CCNE2 complex leads to Cell proliferation Metastasis (PMID 31572065, 26795388)
6. (MAP2K1 {P}, MAP2K2 {P}) stimulates (ERK1 {P}, MAPK3 {P}) (PMID 26795388, 30216699, 20104017)
7. (ERK1 {P}, MAPK3 {P}) leads to Cell proliferation Metastasis (PMID 30216699)
8. Zinc:ZIP4 complex stimulates MMP2 (PMID 20104017)
9. Zinc:ZIP4 complex stimulates MMP9 (PMID 20104017)
10. Zinc:ZIP4 complex stimulates VEGF Receptor; VEGF (FLT1:VEGFA:NRP1:KDR complex) (PMID 20104017)
11. VEGF Receptor; VEGF (FLT1:VEGFA:NRP1:KDR complex) stimulates (AKT1 {P}, AKT3 {P}, AKT2 {P}) (PMID 26209534)
12. VEGF Receptor; VEGF (FLT1:VEGFA:NRP1:KDR complex) stimulates PTK2 {P}:SRC complex (PMID 30216699, 26795388)
13. VEGF Receptor; VEGF (FLT1:VEGFA:NRP1:KDR complex) stimulates PI3K
14. VEGF Receptor; VEGF (FLT1:VEGFA:NRP1:KDR complex) stimulates NFKB1:NFKB2:RELA:RELB:REL complex (PMID 30216699)
15. PTK2 {P}:SRC complex stimulates BCAR1 (PMID 30216699)
16. BCAR1 stimulates Cell proliferation Metastasis (PMID 30216699)
17. PI3K stimulates (AKT1 {P}, AKT3 {P}, AKT2 {P})
18. PI3K inhibits SMAD2Z {P}:SMAD4:SMAD3 {P} complex
19. PI3K leads to Migration, Invasion (PMID 19909241)
20. SMAD2Z {P}:SMAD4:SMAD3 {P} complex stimulates SNAI1 (PMID 31572065)
21. SNAI1 inhibits CHD1Z (PMID 31572065)
22. SNAI1 stimulates CHD2 (PMID 31572065)
23. CHD1Z inhibits Epithelial-mesenchymal transition (EMT) (PMID 31572065)
24. CHD2 stimulates Epithelial-mesenchymal transition (EMT) (PMID 31572065)
25. NFKB1:NFKB2:RELA:RELB:REL complex inhibits SMAD2Z {P}:SMAD4:SMAD3 {P} complex (PMID 30216699)
26. NFKB1:NFKB2:RELA:RELB:REL complex stimulates Migration, Invasion (PMID 30216699)
27. PLXNA2:SEMA3A:PLXNA4:NRP1:PLXNA1 complex stimulates Axon guidance (PMID 30216699)
28. PLXNA2:SEMA3A:PLXNA4:NRP1:PLXNA1 complex stimulates RAC1 (PMID 17631638)
29. PLXNA2:SEMA3A:PLXNA4:NRP1:PLXNA1 complex stimulates GSK3 (PMID 17631638)
30. PLXNA2:SEMA3A:PLXNA4:NRP1:PLXNA1 complex stimulates (ERK1 {P}, MAPK3 {P}) (PMID 17631638)
31. NRP1 [nucleus] -> NRP1 (transcription/translation) (inhibited by MiR-141; PMID 31572065)
32. EGF:EGFR:NRP1 complex stimulates (AKT1 {P}, AKT3 {P}, AKT2 {P}) (PMID 26795388)
33. EGF:EGFR:NRP1 complex stimulates (MAP2K1 {P}, MAP2K2 {P}) (PMID 26795388, 30216699, 20104017)
34. TGF-beta Receptor; TGF-beta (TGFBR1 {P}:TGFB3:TGFB1:NRP1:TGFB2:TGFBR2 {P}:TGFBR3 {P} complex) stimulates SMAD2Z {P}:SMAD4:SMAD3 {P} complex (PMID 31572065, 30216699)
35. SMAD2Z {P} stimulates (COL1A2, COL1A1) (PMID 27542226)
36. SMAD2Z {P} stimulates NOV (PMID 27542226)
37. SMAD2Z {P} stimulates SNAI2 (PMID 27542226)
38. (COL1A2, COL1A1) stimulates Fibrosis (PMID 27542226)
39. (COL1A2, COL1A1) stimulates Epithelial-mesenchymal transition (EMT) (PMID 27542226)
40. NOV inhibits CDH5:PECAM1 complex (PMID 27542226)
41. CDH5:PECAM1 complex stimulates Fibrosis (PMID 27542226)
42. CDH5:PECAM1 complex stimulates Epithelial-mesenchymal transition (EMT) (PMID 27542226)

Genes and proteins (50): AKT1, RAC1, SMAD2Z, EGF, NRP1, PLXNA2, MET, SMAD4, AKT3, COL1A2, SNAI1, MAP2K1, CDH5, NFKB1, MMP9, SEMA3A, PLXNA4, CCNE1, CDK2, PECAM1, CDKN1B, CHD1Z, MMP2, SMAD3, HGF, CHD2, PTK2, AKT2, PLXNA1, EGFR, MAPK3, MAP2K2, SRC, BCAR1, TGFBR1, TGFB3, TGFB1, TGFB2, TGFBR2, TGFBR3, SNAI2, NOV, COL1A1, FLT1, VEGFA, KDR, NFKB2, RELA, REL, CCNE2

Metabolites: Zinc (HMDB0015532)

This is the pathway: NRP1-triggered signaling in pancreatic cancer
Gallus gallus pathway, WikiPathways WP5144
This pathway was inferred from Homo sapiens pathway WP5144.gpml (WP5144_r138855) with a 83.0% conversion rate.
Classified as: pancreatic adenocarcinoma; signaling pathway; disease pathway; cancer pathway

This pathway model provides a holistic overview of the various signalling pathways which promote pancreatic cancer with the direct involvment of neuropilin 1, commonly known as NRP1. The multifaceted role of NRP1 in pancreatic ductal adenocarcinoma (PDAC) constitutes it as a promising therapeutic target for the fatal disease. The curation of the model was conducted by using the review done by Matkar et al. as a starting point and combining information gathered by several other studies investigating this particular phenomenon.

Diagram labels: NRP1 regulation; Nucleus; Cell cycle regulation; EMT regulation
Literature for components:
- AKT1 {P}: PMID 31572065
- MET: PMID 31572065, 17974973
- NRP1: PMID 31572065
- PI3K: PMID 30216699
- CDKN1B: PMID 31572065, 17974973
- HGF: PMID 30216699, 17974973
References:
- Matsushita A et al. (2007) Hepatocyte growth factor-mediated cell invasion in pancreatic cancer cells is dependent on neuropilin-1. Cancer Res. PMID 17974973
- Matkar PN et al. (2016) Novel regulatory role of neuropilin-1 in endothelial-to-mesenchymal transition and fibrosis in pancreatic ductal adenocarcinoma. Oncotarget. PMID 27542226
- Matkar PN et al. (2018) Jack of many trades: Multifaceted role of neuropilins in pancreatic cancer. Cancer Med. PMID 30216699
- Li L et al. (2016) Neuropilin-1 is associated with clinicopathology of gastric cancer and contributes to cell proliferation and migration as multifunctional co-receptors. J Exp Clin Cancer Res. PMID 26795388
- Zachary IC et al. (2009) The role of neuropilins in cell signalling. Biochem Soc Trans. PMID 19909241
- Ma L et al. (2019) The miR-141/neuropilin-1 axis is associated with the clinicopathology and contributes to the growth and metastasis of pancreatic cancer. Cancer Cell Int. PMID 31572065
- Müller MW et al. (2007) Association of axon guidance factor semaphorin 3A with poor outcome in pancreatic cancer. Int J Cancer. PMID 17631638
- Prud'homme GJ et al. (2012) Neuropilins are multifunctional coreceptors involved in tumor initiation, growth, metastasis and immunity. Oncotarget. PMID 22948112
- Donahue T et al. (2010) The ZIP4 pathway in pancreatic cancer. Cancer Biol Ther. PMID 20104017
- Yoshida A et al. (2015) VEGF-A/NRP1 stimulates GIPC1 and Syx complex formation to promote RhoA activation and proliferation in skin cancer cells. Biol Open. PMID 26209534
- Zhu H et al. (2018) Neuropilin-1 regulated by miR-320 contributes to the growth and metastasis of cholangiocarcinoma cells. Liver Int. PMID 28618167
- Lu D et al. (2021) Architecture of the Sema3A/PlexinA4/Neuropilin tripartite complex. Nat Commun. PMID 34039996